Organism: Secale cereale
Source: MapMan bin assignment (PLAZA 5.0)

UDP-glucose:sterol glucosyltransferase (2):
GWHGASIY016810, GWHGASIY042135

MapMan bin: Lipid metabolism > phytosterol biosynthesis > phytosterol glycosylation
Identifier: 5.5.3
Parent bin: Lipid metabolism > phytosterol biosynthesis
Child terms with annotated genes: Lipid metabolism > phytosterol biosynthesis > phytosterol glycosylation > UDP-glucose:sterol glucosyltransferase (2)
